Riboflavin biosynthesis in Afipia clevelandensis ATCC 49720

Class: Cofactor biosynthesis. Proteins placed by automatic annotation (unreviewed entries).

Sub-pathway: 2-hydroxy-3-oxobutyl phosphate from D-ribulose 5-phosphate
Step 1 of 1: 3,4-dihydroxy-2-butanone-4-phosphate synthase (EC 4.1.99.12). Genes: HMPREF9696_03895 (K8P1X7)
  D-ribulose 5-phosphate = (2S)-2-hydroxy-3-oxobutyl phosphate + formate + H(+) [RHEA:18457]

Sub-pathway: 5-amino-6-(D-ribitylamino)uracil from GTP
Step 2 of 4: diaminohydroxyphosphoribosylaminopyrimidine deaminase (EC 3.5.4.26); 5-amino-6-(5-phosphoribosylamino)uracil reductase (EC 1.1.1.193). Genes: HMPREF9696_01239 (K8PGX1)
  2,5-diamino-6-hydroxy-4-(5-phosphoribosylamino)-pyrimidine + H2O + H(+) = 5-amino-6-(5-phospho-D-ribosylamino)uracil + NH4(+) [RHEA:21868]
  5-amino-6-(5-phospho-D-ribitylamino)uracil + NADP(+) = 5-amino-6-(5-phospho-D-ribosylamino)uracil + NADPH + H(+) [RHEA:17845]

Sub-pathway: riboflavin from 2-hydroxy-3-oxobutyl phosphate and 5-amino-6-(D-ribitylamino)uracil
Step 1 of 2: 6,7-dimethyl-8-ribityllumazine synthase (EC 2.5.1.78). Genes: ribH (HMPREF9696_01236, K8P8A0)
  (2S)-2-hydroxy-3-oxobutyl phosphate + 5-amino-6-(D-ribitylamino)uracil = 6,7-dimethyl-8-(1-D-ribityl)lumazine + phosphate + 2 H2O + H(+) [RHEA:26152]
